GABA shunt II

Organism: Spirodela polyrhiza
Source: SpirodelaCyc enzyme list, placed on PMN pathways by enzyme name (computationally predicted pathway/genome database)
The source copy stores no step order; order and directions below are inferred from shared metabolites.

Identifier: PWY-8346
Pathway class: 4-Aminobutanoate Degradation; L-glutamate Degradation
Sub-pathways: 4-aminobutanoate degradation I
Expected taxonomic range: Viridiplantae; Cyanobacteriota

Reactions in order:
1. L-glutamate + H+ => 4-aminobutanoate + CO2 (EC 4.1.1.15; GLUTDECARBOX-RXN)
   enzyme: glutamate decarboxylase A, encoded by SPIPO4G0003000, SPIPO15G0042300
[4-aminobutanoate degradation I]
2. 4-aminobutanoate + 2-oxoglutarate => succinate semialdehyde + L-glutamate (EC 2.6.1.19; GABATRANSAM-RXN)
   enzyme: 4-aminobutyrate aminotransferase, encoded by SPIPO8G0019300
3. succinate semialdehyde + H2O + NAD+ => succinate + NADH + 2 H+ (EC 1.2.1.24; SUCCINATE-SEMIALDEHYDE-DEHYDROGENASE-RXN)
   enzyme: succinate semialdehyde dehydrogenase (NAD+), encoded by SPIPO14G0047000, SPIPO14G0047100
4. 2 L-glutamate + 2 oxidized ferredoxin [iron-sulfur] cluster <=> 2-oxoglutarate + L-glutamine + 2 reduced ferredoxin [iron-sulfur] cluster + 2 H+ (EC 1.4.7.1; GLUTAMATE-SYNTHASE-FERREDOXIN-RXN)
   enzyme: glutamate dehydrogenase (ferredoxin), encoded by SPIPO0G0018900, SPIPO4G0018900, SPIPO0G0018400, SPIPO0G0017800, SPIPO2G0078500, SPIPO2G0001600, SPIPO19G0013900, SPIPO10G0052800, SPIPO3G0053700, SPIPO3G0061400, SPIPO9G0000400

Genes (16): SPIPO4G0003000, SPIPO15G0042300, SPIPO8G0019300, SPIPO14G0047000, SPIPO14G0047100, SPIPO0G0018900, SPIPO4G0018900, SPIPO0G0018400, SPIPO0G0017800, SPIPO2G0078500, SPIPO2G0001600, SPIPO19G0013900, SPIPO10G0052800, SPIPO3G0053700, SPIPO3G0061400, SPIPO9G0000400
